Aminobenzoate degradation - Pseudomonas amygdali
KEGG pathway pamg00627
Organism: Pseudomonas amygdali (Prokaryotes > Bacteria > other Gammaproteobacteria > Pseudomonas)
Derived from the reference map by orthology, which does not show that the pathway is active here.
Class: Metabolism > Xenobiotics biodegradation and metabolism

[Anthranilate degradation, anthranilate => catechol (module M00637, complete in this genome)]
Step 1: Anthranilate => Catechol. Anthranilate + Oxygen + NADH + H+ <=> Catechol + Ammonia + CO2 + NAD+ (R00823, EC 1.14.12.1). Catalysed by anthranilate 1,2-dioxygenase (deaminating, decarboxylating) large subunit: antA (BKM19_019775); anthranilate 1,2-dioxygenase (deaminating, decarboxylating) small subunit: antB (BKM19_019770); anthranilate 1,2-dioxygenase reductase component: antC (BKM19_019765). Alternatively: Anthranilate + Oxygen + NADPH + H+ <=> Catechol + Ammonia + CO2 + NADP+ (R00825, EC 1.14.12.1). Catalysed by anthranilate 1,2-dioxygenase (deaminating, decarboxylating) large subunit: antA; anthranilate 1,2-dioxygenase (deaminating, decarboxylating) small subunit: antB; anthranilate 1,2-dioxygenase reductase component: antC.

[Further reactions]
  4-Hydroxy-3-methoxy-benzaldehyde => Vanillate. 4-Hydroxy-3-methoxy-benzaldehyde + NAD+ + H2O <=> Vanillate + NADH + H+ (R05699, EC 1.2.1.67). Catalysed by vanillin dehydrogenase: BKM19_016450.
  Vanillate => 3,4-Dihydroxybenzoate. Vanillate + Oxygen + NADH + H+ <=> 3,4-Dihydroxybenzoate + NAD+ + H2O + Formaldehyde (R05274, EC 1.14.13.82). Catalysed by vanillate monooxygenase: BKM19_016235; vanillate monooxygenase ferredoxin subunit: BKM19_016240.
  4-Hydroxybenzaldehyde => 4-Hydroxybenzoate. 4-Hydroxybenzaldehyde + NAD+ + H2O <=> 4-Hydroxybenzoate + NADH + H+ (R01293, EC 1.2.1.28). Catalysed by benzaldehyde dehydrogenase (NAD): BKM19_016485.
  Benzaldehyde => Benzoate. Benzaldehyde + NAD+ + H2O <=> Benzoate + NADH + H+ (R01419, EC 1.2.1.28). Catalysed by benzaldehyde dehydrogenase (NAD): BKM19_016485.
  Phenol => 4-Hydroxybenzoate. 4-Hydroxybenzoate <=> Phenol + CO2 (R01238, EC 4.1.1.61). Catalysed by flavin prenyltransferase: BKM19_004825.
  Crotonoyl-CoA => (S)-3-Hydroxybutanoyl-CoA. (S)-3-Hydroxybutanoyl-CoA <=> Crotonoyl-CoA + H2O (R03026, EC 4.2.1.17). Catalysed by enoyl-CoA hydratase: BKM19_017775.
  Benzamide => Benzoate. Benzamide + H2O <=> Benzoate + Ammonia (R05590, EC 3.5.1.4). Catalysed by amidase: BKM19_013840, BKM19_003625, BKM19_014140.

[Modules complete in this genome]
  Anthranilate degradation, anthranilate => catechol (M00637)
